Organism: Pandoraea aquatica. Proteins placed by automatic annotation (unreviewed entries).

Sub-pathway: 1-deoxy-D-xylulose 5-phosphate from D-glyceraldehyde 3-phosphate and pyruvate
Step 1 of 1: 1-deoxy-D-xylulose-5-phosphate synthase (EC 2.2.1.7). Genes: dxs (PAQ31011_03905, A0A5E4XI20), dxs (PAQ31011_04894, A0A5E4YZF8)
  D-glyceraldehyde 3-phosphate + pyruvate + H(+) = 1-deoxy-D-xylulose 5-phosphate + CO2 [RHEA:12605]

Pathway: 1-deoxy-D-xylulose 5-phosphate biosynthesis (metabolic intermediate biosynthesis) in Pandoraea aquatica.
